A KEGG organism pathway
Organism: Leishmania enriettii (Eukaryotes > Protists > Euglenozoa > Kinetoplasts)
Projected from a reference pathway through KEGG orthologs, so not all of it need apply to this organism.

[Reactions]
  Succinate semialdehyde => Succinate. Succinate semialdehyde + NAD+ + H2O <=> Succinate + NADH + H+ (R00713, EC 1.2.1.16). Catalysed by succinate-semialdehyde dehydrogenase / glutarate-semialdehyde dehydrogenase: CUR178_00178 (94167480).
  Succinate semialdehyde => Succinate. Succinate semialdehyde + NADP+ + H2O <=> Succinate + NADPH + H+ (R00714, EC 1.2.1.16, 1.2.1.79). Catalysed by succinate-semialdehyde dehydrogenase / glutarate-semialdehyde dehydrogenase: CUR178_00178.
  Acetoacetate <=> Acetoacetyl-CoA. Succinyl-CoA + Acetoacetate <=> Succinate + Acetoacetyl-CoA (R00410, EC 2.8.3.5). Catalysed by 3-oxoacid CoA-transferase: CUR178_02007 (94169281), CUR178_03095 (94170342), CUR178_03096 (94170343).
  Crotonoyl-CoA <=> (S)-3-Hydroxybutanoyl-CoA. (S)-3-Hydroxybutanoyl-CoA <=> Crotonoyl-CoA + H2O (R03026, EC 4.2.1.17). Catalysed by enoyl-CoA hydratase: CUR178_04289 (94171508).
  (S)-3-Hydroxybutanoyl-CoA <=> Acetoacetyl-CoA. (S)-3-Hydroxybutanoyl-CoA + NAD+ <=> Acetoacetyl-CoA + NADH + H+ (R01975, EC 1.1.1.35). Catalysed by 3-hydroxyacyl-CoA dehydrogenase: CUR178_00117 (94167420).

Name of this pathway: Butanoate metabolism - Leishmania enriettii
KEGG pathway lenr00650
Class: Metabolism > Carbohydrate metabolism
